Tyrosine metabolism in Coprobacillus sp 8 2 54BFAA
Subsystem of AGORA2 Coprobacillus sp 8 2 54BFAA, a genome-scale metabolic model of Coprobacillus sp 8 2 54BFAA, version 2.01. It holds 3 reactions and 8 genes.

reaction | equation | compartment | EC | gene rule | PMID
PPND: prephenate dehydrogenase | NAD+ + Prephenate → 3-(4-hydroxyphenyl)pyruvate + CO2 + NADH | cytosol | 1.3.1.12 | HMPREF0978_RS04780 | -
TYRTA: Tyrosine Transaminase | 2-Oxoglutarate + L-tyrosine ⇌ 3-(4-hydroxyphenyl)pyruvate + L-glutamate | cytosol | 2.6.1.1, 2.6.1.5, 2.6.1.57, 2.6.1.9 | (HMPREF0978_RS07225 or HMPREF0978_RS09030 or HMPREF0978_RS15025 or HMPREF0978_RS05160 or HMPREF0978_RS00055 or HMPREF0978_RS11365) or (HMPREF0978_RS08315 and unknown gene) | -
PPND2: PrephenateNADP+ oxidoreductase(decarboxylating) | NADP+ + Prephenate → 3-(4-hydroxyphenyl)pyruvate + CO2 + NADPH | cytosol | 1.3.1.13 | HMPREF0978_RS04780 | -

Genes: HMPREF0978_RS04780, HMPREF0978_RS07225, HMPREF0978_RS09030, HMPREF0978_RS15025, HMPREF0978_RS05160, HMPREF0978_RS00055, HMPREF0978_RS11365, HMPREF0978_RS08315